One subsystem of EMBL GEMs Acholeplasma equifetale ATCC 29724, a genome-scale metabolic model of Acholeplasma equifetale ATCC 29724: 4 reactions and 2 genes.
The model file names no subsystems; reactions are grouped by the subsystem or pathway that their identifiers have in BiGG, VMH, KEGG or MetaCyc, so a group may be only a fragment of its pathway.

reaction | equation | compartment | EC | gene rule | PMID
Acetyl CoA C acyltransferase  decanoyl CoA | Acetyl-CoA + Decanoyl CoA <-> 3-Oxododecanoyl-CoA + Coenzyme A | cytosol | 2.3.1.16 | - | -
Acyl CoA dehydrogenase  2 methylbutnoyl CoA | O2 + 2 2-Methylbutanoyl-CoA -> 2 H2O + 2 Trans-2-Methylbut-2-enoyl-CoA | cytosol | 1.3.99.2 | - | -
Acyl CoA dehydrogenase  decanoyl CoA | Nicotinamide adenine dinucleotide + Decanoyl CoA <-> Trans-Dec-2-enoyl-CoA + H+ + Nicotinamide adenine dinucleotide - reduced | cytosol | 1.1.1, 1.3.99.3 | - | -
B-ketoacyl synthetase (n-C14:0) | Acetyl-CoA + 17 H+ + 6 Malonyl-CoA + 12 Nicotinamide adenine dinucleotide phosphate - reduced -> 6 CO2 + 7 Coenzyme A + 5 H2O + 12 Nicotinamide adenine dinucleotide phosphate + Tetradecanoate (n-C14:0) | cytosol | 2.3.1.41 | WP_026399411.1 and WP_026399414.1 | -

Subsystem: Lipids